Labrenzia sp. CP4
=================

Carbohydrate-active enzymes of this genome, by CAZy family (locus or protein name [GenBank protein]).
Taxonomy ID: 1674922
Lineage: cellular organisms; Bacteria; Pseudomonadati; Pseudomonadota; Alphaproteobacteria; Hyphomicrobiales; Stappiaceae; Labrenzia; unclassified Labrenzia
Glycoside Hydrolases (GH) in 31 proteins; GlycosylTransferases (GT) in 52 proteins; Carbohydrate Esterases (CE) in 3 proteins; Carbohydrate-Binding Modules (CBM) in 6 proteins

GH1 (1): ACP90_09440 [AMN52609.1]
GH2 (2): ACP90_03885 [AMN51711.1]; ACP90_20910 [AMN54455.1]
GH3 (1): ACP90_15165 [AMN53546.1]
GH5 (1): ACP90_20875 [AMN54449.1]
GH13 (1): ACP90_23870 [AMN54925.1]
GH16 (1): ACP90_06930 [AMN52208.1]
GH20 (1): ACP90_15475 [AMN53595.1]
GH23 (4): ACP90_11935 [AMN55844.1]; ACP90_18880 [AMN56057.1]; ACP90_09195 [AMN55775.1]; ACP90_12315 [AMN53096.1]
GH24 (1): ACP90_09065 [AMN52555.1]
GH25 (2): ACP90_02745 [AMN55586.1]; ACP90_13140 [AMN53226.1]
GH31 (1): ACP90_03865 [AMN51709.1]
GH36 (1): ACP90_05480 [AMN51966.1]
GH42 (1): ACP90_05455 [AMN51961.1]
GH43+CBM91 (1): ACP90_27070 [AMN55441.1]
GH63 (1): ACP90_05650 [AMN51998.1]
GH102 (1): ACP90_00445 [AMN55495.1]
GH103 (5): ACP90_16740 [AMN53799.1]; ACP90_04460 [AMN55642.1]; ACP90_18230 [AMN54040.1]; ACP90_25820 [AMN56282.1]; ACP90_10355 [AMN52761.1]
GH114 (1): ACP90_14495 [AMN53438.1]
GH186 (1): ACP90_09650 [AMN55791.1]
GH188 (1): ACP90_18300 [AMN54052.1]
GHnc (2): ACP90_22250 [AMN54668.1]; ACP90_14055 [AMN53368.1]
GT1 (3): ACP90_19530 [AMN54246.1]; ACP90_19215 [AMN54200.1]; ACP90_19200 [AMN54197.1]
GT2 (19): ACP90_06715 [AMN52173.1]; ACP90_20640 [AMN54414.1]; ACP90_23310 [AMN56211.1]; ACP90_22675 [AMN54739.1]; ACP90_25285 [AMN56266.1]; ACP90_15605 [AMN53616.1]; ACP90_08650 [AMN52482.1]; ACP90_26725 [AMN55385.1]; ACP90_20645 [AMN54415.1]; ACP90_20635 [AMN54413.1]; ACP90_20655 [AMN54417.1]; ACP90_23875 [AMN54926.1]; ACP90_12540 [AMN53134.1]; ACP90_03390 [AMN55605.1]; ACP90_20960 [AMN56124.1]; ACP90_20895 [AMN54453.1]; ACP90_06880 [AMN52200.1]; ACP90_24845 [AMN55080.1]; ACP90_09640 [AMN52642.1]
GT2+GT4 (1): ACP90_06920 [AMN52206.1]
GT4 (13): ACP90_17830 [AMN53975.1]; ACP90_26730 [AMN56307.1]; ACP90_19205 [AMN54198.1]; ACP90_20870 [AMN54448.1]; ACP90_02070 [AMN55558.1]; ACP90_06890 [AMN52202.1]; ACP90_10060 [AMN52712.1]; ACP90_19210 [AMN54199.1]; ACP90_20945 [AMN54460.1]; ACP90_08670 [AMN52486.1]; ACP90_06850 [AMN52194.1]; ACP90_06905 [AMN52204.1]; ACP90_19440 [AMN54235.1]
GT8 (1): ACP90_12950 [AMN53202.1]
GT19 (1): ACP90_13895 [AMN53340.1]
GT26 (1): ACP90_20860 (fragment) [AMN56122.1]
GT28 (2): ACP90_02205 [AMN51447.1]; ACP90_09290 [AMN52588.1]
GT30 (1): ACP90_23025 [AMN54796.1]
GT41 (1): ACP90_06245 [AMN52092.1]
GT51 (5): ACP90_01480 [AMN55533.1]; ACP90_11915 [AMN53028.1]; ACP90_00500 [AMN51183.1]; ACP90_18210 [AMN54037.1]; ACP90_13520 [AMN55893.1]
GT83 (1): ACP90_19065 [AMN54174.1]
GT119 (1): ACP90_09285 [AMN52587.1]
GTnc (1): ACP90_02195 [AMN51445.1]
CE4 (1): ACP90_23535 [AMN54872.1]
CE9 (1): ACP90_15390 [AMN53581.1]
CE11 (1): ACP90_09325 [AMN52593.1]
CBM50 (4): ACP90_10650 [AMN52811.1]; ACP90_15115 [AMN53540.1]; ACP90_17440 [AMN53912.1]; ACP90_10980 [AMN52868.1]
CBMnc (1): ACP90_19450 [AMN54237.1]